Organism: Alteromonas pelagimontana. Proteins placed by automatic annotation (unreviewed entries).

Member: 3-deoxy-8-phosphooctulonate synthase (EC 2.5.1.55). Genes: kdsA (CA267_002170, A0A6M4M9P2)
  D-arabinose 5-phosphate + phosphoenolpyruvate + H2O = 3-deoxy-alpha-D-manno-2-octulosonate-8-phosphate + phosphate [RHEA:14053]
Member: Kdo2-lipid IVA acyltransferase (EC 2.3.1.241). Genes: lpxL (CA267_014910, A0A6M4MFL0)
  an alpha-Kdo-(2->4)-alpha-Kdo-(2->6)-lipid IVA + a fatty acyl-[ACP] = an alpha-Kdo-(2->4)-alpha-Kdo-(2->6)-(acyl)-lipid IVA + holo-[ACP] [RHEA:69396]

Pathway: lipopolysaccharide biosynthesis (bacterial outer membrane biogenesis) in Alteromonas pelagimontana.
